A KEGG organism pathway
Organism: Pseudomonas fragi (Prokaryotes > Bacteria > other Gammaproteobacteria > Pseudomonas)
Derived from the reference map by orthology, which does not show that the pathway is active here.
Only part of this genome's gene assignments is listed here.

Genes:
  AV641_02665: DNA-directed RNA polymerase subunit alpha [K03040; EC 2.7.7.6]
  rpoB (AV641_02505): DNA-directed RNA polymerase subunit beta [K03043; EC 2.7.7.6]
  AV641_02510: DNA-directed RNA polymerase subunit beta' [K03046; EC 2.7.7.6]
  AV641_00530: DNA-directed RNA polymerase subunit omega [K03060; EC 2.7.7.6]

This pathway is RNA polymerase - Pseudomonas fragi.
KEGG pathway pfz03020
Class: Genetic Information Processing > Transcription
